Cellular response to mitochondrial stress

Organism: Mus musculus
Source: Reactome R-MMU-9840373; GO: response to mitochondrial depolarisation (GO:0098780)

Inferred computationally, by protein orthology, from the curated human pathway; names of forms and residue numbers follow that pathway's proteins.

PMID: 24550258, 37327776, 35163244, 35388015, 32132706, 37550454, 24719224, 35269393, 32132707, 36323233, 36611815, 29440070, 36931256, 34228161

Part of: Cellular responses to stress

Steps, following the curated links (steps without a link are placed after those that make their inputs):

Reaction 1: OMA1 cleaves DELE1
Equation: DELE1 [mitochondrial inner membrane] + H2O [mitochondrial intermembrane space] => DELE1(143-515) [mitochondrial inner membrane]
Enzyme or catalyst: OMA1(144-447):Zn2+ [mitochondrial inner membrane], metalloendopeptidase activity (EC 3.4.24.-)
Inhibitors (-): PHB2:STOML2 [mitochondrial inner membrane]
Where:
  OMA1(144-447):Zn2+ = complex of OMA1(144-447) (Oma1), Zn2+
  PHB2:STOML2 = complex of PHB2, STOML2
PMID: 37327776, 32132707, 35163244, 32132706, 35388015
Leads to: step 2

Reaction 2: DELE1(143-515) is released into the cytosol
Equation: DELE1(143-515) [mitochondrial inner membrane] => DELE1(143-515) [cytosol]
PMID: 37327776, 32132707, 32132706, 35388015
Leads to: step 3

Reaction 3: DELE1(143-515) binds EIF2AK1 (HRI)
Equation: Eif2ak1 + 8 DELE1(143-515) => DELE1(143-515):EIF2AK1
Location: cytosol
Where:
  DELE1(143-515):EIF2AK1 = complex of Eif2ak1, 8 DELE1(143-515)
PMID: 32132707, 35163244, 32132706, 37550454
Leads to: step 4

Reaction 4: DELE1(143-515):EIF2AK1 enhances phosphorylation of EIF2S1 (EIF2alpha)
Equation: EIF2S1:EIF2S2:EIF2S3 => p-S52-EIF2S1:EIF2S2:EIF2S3
Location: cytosol
Activators (+): DELE1(143-515):EIF2AK1
Where:
  EIF2S1:EIF2S2:EIF2S3 = complex of Eif2s3x, EIF2S2, Eif2s1
  p-S52-EIF2S1:EIF2S2:EIF2S3 = complex of Eif2s3x, p-S52-Eif2s1, EIF2S2
  p-S52-Eif2s1: with O-phospho-L-serine at 52
PMID: 32132707, 35163244, 32132706

Reaction 5: OMA1 hydrolyzes YME1L1
Equation: YME1L1:Zn2+ hexamer [mitochondrial inner membrane] => 6 Zn2+ [mitochondrial intermembrane space]
Enzyme or catalyst: OMA1(144-447):Zn2+ [mitochondrial inner membrane], metalloendopeptidase activity (EC 3.4.24.-)
Inhibitors (-): ATP [mitochondrial intermembrane space]
Where:
  YME1L1:Zn2+ hexamer = complex of 6 YME1L1:Zn2+
  YME1L1:Zn2+ = complex of YME1L1, Zn2+
PMID: 25433032, 30731091, 26923599

Participating genes (9): Dele1, Eif2ak1, Eif2s1, Eif2s2, Eif2s3x, Oma1, Phb2, Stoml2, Yme1l1